L-cysteine biosynthesis in Methylobacterium aquaticum

Class: Amino-acid biosynthesis. Proteins placed by automatic annotation (unreviewed entries).

Sub-pathway: L-cysteine from L-serine
Step 1 of 2: serine O-acetyltransferase (EC 2.3.1.30). Genes: cysE (Maq22A_1p32815, A0A0C6FP20), VP06_02350 (A0A0J6T4S8)
  L-serine + acetyl-CoA = O-acetyl-L-serine + CoA [RHEA:24560]
